L-glutamate degradation via mesaconate pathway in Yersinia enterocolitica subsp. palearctica Y11

Class: Amino-acid degradation. Proteins placed by automatic annotation (unreviewed entries).

Sub-pathway: acetate and pyruvate from L-glutamate
Step 1 of 4: methylaspartate mutase (EC 5.4.99.1). Genes: glmE (Y11_31531, A0A0H3NWG3), glmS (Y11_31551, A0A0H3P114)
  (2S,3S)-3-methyl-L-aspartate = L-glutamate [RHEA:12857]
Step 2 of 4: methylaspartate ammonia-lyase (EC 4.3.1.2). Genes: Y11_31521 (A0A0H3NZI0)
  (2S,3S)-3-methyl-L-aspartate = mesaconate + NH4(+) [RHEA:12829]
